A KEGG organism pathway
Organism: Bradyrhizobium vignae (Prokaryotes > Bacteria > Alphaproteobacteria > Bradyrhizobium)
The steps and any description are KEGG's general ones. This genome's genes are matched to them by orthology.

Reactions
* Propanoyl-CoA <=> Propenoyl-CoA. Electron-transferring flavoprotein + Propanoyl-CoA <=> Reduced electron-transferring flavoprotein + Propenoyl-CoA (R04432, EC 1.3.8.1). Catalysed by butyryl-CoA dehydrogenase: mmgC (BRAD3257_5061).
* Propenoyl-CoA <=> 3-Hydroxypropionyl-CoA. 3-Hydroxypropionyl-CoA <=> Propenoyl-CoA + H2O (R03045, EC 4.2.1.17). Catalysed by enoyl-CoA hydratase: fadB (BRAD3257_5673); 3-hydroxyacyl-CoA dehydrogenase / enoyl-CoA hydratase / 3-hydroxybutyryl-CoA epimerase: BRAD3257_6631, fadB (BRAD3257_0767).
* 3-Oxopropanoate => Acetyl-CoA. 3-Oxopropanoate + CoA + NAD+ <=> Acetyl-CoA + CO2 + NADH + H+ (R00705, EC 1.2.1.18, 1.2.1.27). Catalysed by malonate-semialdehyde dehydrogenase (acetylating) / methylmalonate-semialdehyde dehydrogenase: mmsA (BRAD3257_5100).
* 3-Oxopropanoate => Acetyl-CoA. 3-Oxopropanoate + CoA + NADP+ <=> Acetyl-CoA + CO2 + NADPH + H+ (R00706, EC 1.2.1.18). Catalysed by malonate-semialdehyde dehydrogenase (acetylating) / methylmalonate-semialdehyde dehydrogenase: mmsA.
* 3-Oxopropanoate <=> beta-Alanine. L-Alanine + 3-Oxopropanoate <=> Pyruvate + beta-Alanine (R00907, EC 2.6.1.18). Catalysed by beta-alanine--pyruvate transaminase: BRAD3257_1463.
* beta-Alanine <=> 3-Oxopropanoate. beta-Alanine + 2-Oxoglutarate <=> 3-Oxopropanoate + L-Glutamate (R00908, EC 2.6.1.19). Catalysed by 4-aminobutyrate aminotransferase / (S)-3-amino-2-methylpropionate transaminase / 5-aminovalerate transaminase: puuE (BRAD3257_7362).
* beta-Alanine => Pantothenate. ATP + (R)-Pantoate + beta-Alanine <=> AMP + Diphosphate + Pantothenate (R02473, EC 6.3.2.1). Catalysed by pantoate--beta-alanine ligase: panC (BRAD3257_7025), BRAD3257_7721, panC (BRAD3257_1713), panC (BRAD3257_3888).
* L-Aspartate => beta-Alanine. L-Aspartate <=> beta-Alanine + CO2 (R00489, EC 4.1.1.11). Catalysed by aspartate 1-decarboxylase: panD (BRAD3257_7031), panD (BRAD3257_7221).
* Malonyl-CoA => Acetyl-CoA. Malonyl-CoA <=> Acetyl-CoA + CO2 (R00233, EC 4.1.1.9). Catalysed by malonyl-CoA decarboxylase: BRAD3257_2527, BRAD3257_6008.
* 5,6-Dihydrouracil <=> 3-Ureidopropionate. 5,6-Dihydrouracil + H2O <=> 3-Ureidopropionate (R02269, EC 3.5.2.2). Catalysed by dihydropyrimidinase: hyuA (BRAD3257_5316), BRAD3257_5408.
* 3-Ureidopropionate <=> beta-Alanine. 3-Ureidopropionate + H2O <=> beta-Alanine + CO2 + Ammonia (R00905, EC 3.5.1.6). Catalysed by beta-ureidopropionase / N-carbamoyl-L-amino-acid hydrolase: BRAD3257_2907, BRAD3257_5036, amaB (BRAD3257_5782).
* 3-Aminopropanal => beta-Alanine. 3-Aminopropanal + NAD+ + H2O <=> beta-Alanine + NADH + H+ (R00904, EC 1.2.1.3). Catalysed by aldehyde dehydrogenase (NAD+): dhaS (BRAD3257_1044), ald (BRAD3257_1793), puuC (BRAD3257_2293), ald (BRAD3257_2370), dhaS (BRAD3257_2382), ald (BRAD3257_4950), ald (BRAD3257_5891).
* 4-Aminobutyraldehyde => 4-Aminobutanoate. 4-Aminobutyraldehyde + NAD+ + H2O <=> 4-Aminobutanoate + NADH + H+ (R02549, EC 1.2.1.3). Catalysed by aldehyde dehydrogenase (NAD+): dhaS, ald, puuC.

The pathway described above: beta-Alanine metabolism - Bradyrhizobium vignae
KEGG pathway bvz00410
Class: Metabolism > Metabolism of other amino acids
